Organism: Arabidopsis thaliana
Source: MapMan bin assignment (Mercator4 X4, Ensembl Plants 39)

Genes assigned to this bin (2):
- PBB1 (N-terminal nucleophile aminohydrolases (Ntn hydrolases) superfamily protein)
- PBB2 (20S proteasome beta subunit PBB2)

MapMan bin: Protein degradation > 26S proteasome > 20S core protease > beta-type subunits > beta type-2 component
Identifier: 19.2.1.2.2
Parent bin: Protein degradation > 26S proteasome > 20S core protease > beta-type subunits
